Organism: Populus trichocarpa
Source: PlantRegMap
Method: promoter motif matches that lie in conserved elements or pass the FunTFBS conservation filter

Targets with a functional binding site (FunTFBS) (11):
Potri.006G133500, Potri.005G148300, Potri.005G132900, Potri.017G120700, Potri.008G224600, Potri.002G262400, Potri.016G103900, Potri.011G127900, Potri.008G224400, Potri.014G144800, Potri.019G010500

Targets with a motif in a conserved element (135):
Potri.001G020900, Potri.001G043400, Potri.001G056900, Potri.001G069900, Potri.001G085400, Potri.001G092500, Potri.001G114900, Potri.001G179700, Potri.001G227900, Potri.001G274100, Potri.001G317000, Potri.001G327400, Potri.001G327500, Potri.001G413100, Potri.002G035000, Potri.002G043700, Potri.002G049400, Potri.002G129900, Potri.002G173500, Potri.002G174800, Potri.002G184800, Potri.002G255200, Potri.003G088300, Potri.003G089000, Potri.003G117200,
Potri.003G139200, Potri.003G179300, Potri.004G003700, Potri.004G011700, Potri.004G033100, Potri.004G045800, Potri.004G064600, Potri.004G117900, Potri.004G148000, Potri.004G195000, Potri.004G202300, Potri.005G007800, Potri.005G009600, Potri.005G112800, Potri.005G128800, Potri.005G128900, Potri.005G132500, Potri.005G132700, Potri.005G132800, Potri.005G138900, Potri.005G201000, Potri.005G228000, Potri.005G255000, Potri.006G016800, Potri.006G109500,
Potri.006G204400, Potri.006G276700, Potri.006G278300, Potri.007G045800, Potri.007G070500, Potri.007G077700, Potri.007G127000, Potri.007G127100, Potri.007G136100, Potri.007G136300, Potri.007G146400, Potri.008G073400, Potri.008G106800, Potri.008G133400, Potri.008G139600, Potri.008G216500, Potri.008G223900, Potri.008G224500, Potri.009G035300, Potri.009G129100, Potri.009G148200, Potri.009G149300, Potri.009G149400, Potri.009G159800, Potri.009G166400,
Potri.009G166700, Potri.010G101700, Potri.010G114600, Potri.010G127600, Potri.010G163800, Potri.010G176900, Potri.010G183900, Potri.010G197400, Potri.010G209900, Potri.011G039700, Potri.011G046400, Potri.011G054000, Potri.011G058200, Potri.011G089100, Potri.012G004100, Potri.012G047900, Potri.012G090900, Potri.012G141200, Potri.013G000800, Potri.013G040700, Potri.013G041400, Potri.013G066600, Potri.013G100300, Potri.013G118000, Potri.013G128000,
Potri.013G152700, Potri.014G060400, Potri.014G096500, Potri.014G134300, Potri.014G149100, Potri.014G185400, Potri.014G185700, Potri.014G186600, Potri.015G009100, Potri.015G021900, Potri.015G056400, Potri.015G070800, Potri.015G104900, Potri.015G110200, Potri.015G111400, Potri.015G136100, Potri.016G042900, Potri.016G106700, Potri.016G141800, Potri.017G149000, Potri.018G008700, Potri.018G052600, Potri.018G062200, Potri.018G091600, Potri.018G120900,
Potri.019G027300, Potri.019G085800, Potri.019G092700, Potri.T006600, Potri.T006700, Potri.T043600, Potri.T058800, Potri.T104000, Potri.T140800, Potri.T140900

Regulon: Potri.019G079900 targets
